Pathway: Sphingolipid metabolism - Rhizobium oryzihabitans
KEGG pathway roy00600
Organism: Rhizobium oryzihabitans (Prokaryotes > Bacteria > Alphaproteobacteria > Rhizobium)
Projected from a reference pathway through KEGG orthologs, so not all of it need apply to this organism.
Class: Metabolism > Lipid metabolism

[Reactions]
  Digalactosylceramide => Galactosylceramide. Digalactosylceramide + H2O <=> Galactosylceramide + D-Galactose (R04019, EC 3.2.1.22). Catalysed by alpha-galactosidase: G3A56_25140, G3A56_25165.
  Gangliotriaosylceramide-II3 sulfate => Lactosylceramide sulfate. Gangliotriaosylceramide-II3 sulfate + H2O <=> Lactosylceramide sulfate + N-Acetyl-D-galactosamine (R12963, EC 3.2.1.52). Catalysed by hexosaminidase: G3A56_12785.
  Globoside => alpha-D-Galactosyl-(1->4)-beta-D-galactosyl-(1->4)-beta-D-glucosyl-(1<->1)-ceramide. alpha-D-Galactosyl-(1->4)-beta-D-galactosyl-(1->4)-beta-D-glucosyl-(1<->1)-ceramide + N-Acetyl-D-galactosamine <=> Globoside + H2O (R04184, EC 3.2.1.52). Catalysed by hexosaminidase: G3A56_12785.
  alpha-D-Galactosyl-(1->4)-beta-D-galactosyl-(1->4)-beta-D-glucosyl-(1<->1)-ceramide => Lactosylceramide. alpha-D-Galactosyl-(1->4)-beta-D-galactosyl-(1->4)-beta-D-glucosyl-(1<->1)-ceramide + H2O <=> D-Galactose + Lactosylceramide (R03618, EC 3.2.1.22). Catalysed by alpha-galactosidase: G3A56_25140, G3A56_25165.
  N-Acetyl-D-galactosaminyl-(N-acetylneuraminyl)-D-galactosyl-D-glucosylceramide => GM3. N-Acetyl-D-galactosaminyl-(N-acetylneuraminyl)-D-galactosyl-D-glucosylceramide + H2O <=> GM3 + N-Acetyl-D-galactosamine (R04586, EC 3.2.1.52). Catalysed by hexosaminidase: G3A56_12785.
  GA2 => Lactosylceramide. GA2 + H2O <=> Lactosylceramide + N-Acetyl-D-galactosamine (R03492, EC 3.2.1.52). Catalysed by hexosaminidase: G3A56_12785.

[Other genes on the map]
  G3A56_01070: glycosyltransferase [K29114; EC 2.4.1.-]
